AGORA2 Clostridium ihumii AP5: Cholesterol metabolism
Organism: Clostridium ihumii AP5
4 reactions and 4 genes.

1. Dimethylallyltranstransferase (DMATT), EC 2.5.1.1
   Dimethylallyl diphosphate + Isopentenyl diphosphate -> Geranyl diphosphate + Diphosphate  (cytosol)
   Genes: BN346_RS13695 and unknown genes
   Rhea 22411; KEGG R01658; MetaNetX MNXR97512

2. Geranyltranstransferase (GRTT), EC 2.5.1.10
   Geranyl diphosphate + Isopentenyl diphosphate -> Farnesyl diphosphate + Diphosphate  (cytosol)
   Genes: unknown genes and BN346_RS13695 and unknown gene
   Rhea 19364; KEGG R02003; MetaNetX MNXR99634

3. Farnesyltranstransferase (FRTT), EC 2.5.1.29
   Farnesyl diphosphate + Isopentenyl diphosphate -> 2-trans,6-trans,10-trans-geranylgeranyl diphosphate(3-) + Diphosphate  (cytosol)
   Genes: BN346_RS16680
   MetaNetX MNXR55435

4. Farnesyltranstransferase (Trans, Trans, Cis-Geranylgeranyl Diphosphate-Generating) (FT), EC 2.5.1.-
   Farnesyl diphosphate + Isopentenyl diphosphate -> Diphosphate + trans,trans,cis-Geranylgeranyl diphosphate  (cytosol)
   Genes: BN346_RS08160 or BN346_RS01765
   MetaNetX MNXR99666

Genes: BN346_RS13695, BN346_RS16680, BN346_RS08160, BN346_RS01765